MapMan bin: RNA processing > RNA modification > tRNA methylation > TRM7-TRM732/TRM734 tRNA cytidine/guanosine-methyltransferase complex > component TRM732
Species: Schrenkiella parvula
Database: MapMan bin assignment (PLAZA 5.0)
Identifier: 16.5.7.2.2
Parent bin: RNA processing > RNA modification > tRNA methylation > TRM7-TRM732/TRM734 tRNA cytidine/guanosine-methyltransferase complex

Genes assigned to this bin (1):
- Sp2g17500
